EMBL GEMs Desulforhopalus singaporensis DSM 12130: Exchange and demand reactions
Organism: Desulforhopalus singaporensis DSM 12130
135 reactions.

Boundary reactions, extracellular space, both ways: D-Glucose; H2O; H+; Bicarbonate; 2-Phosphoglycolate; 3,4-Dihydroxybenzoate; L-Leucine; 3 Hydroxyphenylacetic acid; 3-Methylbutanoic acid; 4-Hydroxybenzaldehyde; 4-Hydroxybenzoate; L-Alanine; Chloride; Acetaldehyde; Acetate; Choline; Phosphate; Ammonium; L-Malate; L-Asparagine; D-Alanine; L-Glutamine; Glycine; L-Threonine; Fe3+; L-Lysine; Potassium; L-Proline; Methanol; Butyrate (n-C4:0); Benzyl alcohol; Benzoate; Calcium; Choline sulfate; Citrate; Magnesium; Mn2+; Co2+; Zinc; Succinate; Formate; Oxalate; CO2; Cytosine; Cu2+; O2; L-Glutamate; Decanoate (n-C10:0); Dodecanoate (n-C12:0); 2-Dehydro-3-deoxy-D-gluconate; Dimethyl sulfide; Dimethyl sulfoxide; D-Serine; Phosphoethanolamine KDO(2)-lipid (A); D-Galacturonate; Hexadecanoate (n-C16:0); Hexadecenoate (n-C16:1); Octadecanoate (n-C18:0); Octadecenoate (n-C18:1); Tetradecanoate (n-C14:0); Ethanolamine; Ethanol; H2; Fe2+; Enterochelin; Fe-enterobactin; Folate; Sn-Glycero-3-phosphoethanolamine; L-Galactonate; D Galactarate; D-Galactarate; Galactitol; Reduced glutathione; D-Glucuronate; Glycine betaine; Glycerol; Guanine; Hydrogen sulfide; 3-hydroxycinnamic acid; L-Histidine; 4-Hydroxyphenylacetate; Hypoxanthine; Hexanoate (n-C6:0); Taurine; Indole 3 acetaldehyde; L-Isoleucine; Myo-Inositol; KDO(2)-lipid IV(A); L-Lactate; Two linked disacharide pentapeptide murein units (uncrosslinked, middle of chain); Two disacharide linked murein units, pentapeptide crosslinked tetrapeptide (A2pm->D-ala) (middle of chain); Three disacharide linked murein units (pentapeptide crosslinked tetrapeptide (A2pm->D-ala) tetrapeptide corsslinked tetrapeptide (A2pm->D-ala)) (middle of chain); Two disacharide linked murein units, tetrapeptide corsslinked tetrapeptide (A2pm->D-ala) (middle of chain); Three disacharide linked murein units (tetrapeptide crosslinked tetrapeptide (A2pm->D-ala) & tetrapeptide corsslinked tetrapeptide (A2pm->D-ala)) (middle of chain); Two linked disacharide pentapeptide and tetrapeptide murein units (uncrosslinked, middle of chain); Two linked disacharide tetrapeptide murein units (uncrosslinked, middle of chain); Two linked disacharide tetrapeptide and tripeptide murein units (uncrosslinked, middle of chain); Two linked disacharide pentapeptide and tripeptide murein units (uncrosslinked, middle of chain); L-Methionine; Molybdate; Undecaprenyl diphosphate; Nitrite; Nitrate; Nitric oxide; Undecaprenyl diphosphate galactose-rhamnose-mannose-abequose-acetyl; Octanoate (n-C8:0); Phenylacetic acid; Propionate (n-C3:0); L-Prolinylglycine; Putrescine; Pyruvate; Sulfate; L-Valine; Raffinose; Spermidine; Urea; Salmochelin-S4-Fe-III; Salmochelin-S4; D-Sorbitol; Sulfur; D-tartrate; Thiamin; Toluene; Trehalose; Tetradecenoate (n-C14:1); Undecaprenyl phosphate; Uracil.
Boundary reactions, cytosol, leaves the system: 2-Octaprenyl-6-hydroxyphenol; P-Cresol; 4-Hydroxy-benzyl alcohol; 5'-deoxyribose; Bis-molybdopterin guanine dinucleotide; Heme O; Lipoate (protein bound); Siroheme.